Organism: Geodermatophilus amargosae. Proteins placed by automatic annotation (unreviewed entries).

Sub-pathway: (S)-allantoin from urate
Step 1 of 3: factor independent urate hydroxylase (EC 1.7.3.3). Genes: SAMN05660657_03855 (A0A1I7BW77)
  urate + O2 + H2O = 5-hydroxyisourate + H2O2 [RHEA:21368]

Pathway: urate degradation (purine metabolism) in Geodermatophilus amargosae.
